Organism: Methanobrevibacter gottschalkii DSM 11977. Proteins placed by automatic annotation (unreviewed entries).

Sub-pathway: 5-amino-1-(5-phospho-D-ribosyl)imidazole from N(2)-formyl-N(1)-(5-phospho-D-ribosyl)glycinamide
Step 1 of 2: phosphoribosylformylglycinamidine synthase (EC 6.3.5.3). Genes: purS (EDC42_1088, A0A3N5B383), purL (EDC42_0469, A0A3N5BBV3)
  N(2)-formyl-N(1)-(5-phospho-beta-D-ribosyl)glycinamide + L-glutamine + ATP + H2O = 2-formamido-N(1)-(5-O-phospho-beta-D-ribosyl)acetamidine + L-glutamate + ADP + phosphate + H(+) [RHEA:17129]
Step 1 of 2: phosphoribosylformylglycinamidine synthase (EC 6.3.5.3); glutaminase (EC 3.5.1.2). Genes: purQ (EDC42_1089, A0A3N5B302)
  N(2)-formyl-N(1)-(5-phospho-beta-D-ribosyl)glycinamide + L-glutamine + ATP + H2O = 2-formamido-N(1)-(5-O-phospho-beta-D-ribosyl)acetamidine + L-glutamate + ADP + phosphate + H(+) [RHEA:17129]
  L-glutamine + H2O = L-glutamate + NH4(+) [RHEA:15889]
Step 2 of 2: phosphoribosylformylglycinamidine cyclo-ligase (EC 6.3.3.1). Genes: purM (EDC42_0181, A0A3N5BB06)
  2-formamido-N(1)-(5-O-phospho-beta-D-ribosyl)acetamidine + ATP = 5-amino-1-(5-phospho-beta-D-ribosyl)imidazole + ADP + phosphate + H(+) [RHEA:23032]

Sub-pathway: 5-amino-1-(5-phospho-D-ribosyl)imidazole-4-carboxylate from 5-amino-1-(5-phospho-D-ribosyl)imidazole (N5-CAIR route)
Step 2 of 2: 5-(carboxyamino)imidazole ribonucleotide mutase (EC 5.4.99.18). Genes: purE (EDC42_0434, A0A3N5C423)
  5-carboxyamino-1-(5-phospho-D-ribosyl)imidazole + H(+) = 5-amino-1-(5-phospho-D-ribosyl)imidazole-4-carboxylate [RHEA:13193]

Sub-pathway: 5-amino-1-(5-phospho-D-ribosyl)imidazole-4-carboxamide from 5-amino-1-(5-phospho-D-ribosyl)imidazole-4-carboxylate
Step 1 of 2: phosphoribosylaminoimidazolesuccinocarboxamide synthase (EC 6.3.2.6). Genes: purC (EDC42_1087, A0A3N5BWS3)
  5-amino-1-(5-phospho-D-ribosyl)imidazole-4-carboxylate + L-aspartate + ATP = (2S)-2-[5-amino-1-(5-phospho-beta-D-ribosyl)imidazole-4-carboxamido]succinate + ADP + phosphate + 2 H(+) [RHEA:22628]
Step 2 of 2: adenylosuccinate lyase (EC 4.3.2.2). Genes: EDC42_0293 (A0A3N5B6M3)
  N(6)-(1,2-dicarboxyethyl)-AMP = fumarate + AMP [RHEA:16853]
  (2S)-2-[5-amino-1-(5-phospho-beta-D-ribosyl)imidazole-4-carboxamido]succinate = 5-amino-1-(5-phospho-beta-D-ribosyl)imidazole-4-carboxamide + fumarate [RHEA:23920]

Sub-pathway: 5-formamido-1-(5-phospho-D-ribosyl)imidazole-4-carboxamide from 5-amino-1-(5-phospho-D-ribosyl)imidazole-4-carboxamide (formate route)
Step 1 of 1: formate--phosphoribosylaminoimidazolecarboxamide ligase (EC 6.3.4.23). Genes: purP (EDC42_1799, A0A3N5B4P8)
  5-amino-1-(5-phospho-beta-D-ribosyl)imidazole-4-carboxamide + formate + ATP = 5-formamido-1-(5-phospho-D-ribosyl)imidazole-4-carboxamide + ADP + phosphate [RHEA:24836]

Sub-pathway: IMP from 5-formamido-1-(5-phospho-D-ribosyl)imidazole-4-carboxamide
Step 1 of 1: IMP cyclohydrolase (EC 3.5.4.10). Genes: purO (EDC42_0122, A0A3N5BZM7)
  IMP + H2O = 5-formamido-1-(5-phospho-D-ribosyl)imidazole-4-carboxamide [RHEA:18445]

Sub-pathway: N(1)-(5-phospho-D-ribosyl)glycinamide from 5-phospho-alpha-D-ribose 1-diphosphate
Step 1 of 2: amidophosphoribosyltransferase (EC 2.4.2.14). Genes: purF (EDC42_1180, A0A3N5B431)
  5-phospho-beta-D-ribosylamine + L-glutamate + diphosphate = 5-phospho-alpha-D-ribose 1-diphosphate + L-glutamine + H2O [RHEA:14905]
Step 2 of 2: phosphoribosylamine--glycine ligase (EC 6.3.4.13). Genes: purD (EDC42_0377, A0A3N5BST3)
  5-phospho-beta-D-ribosylamine + glycine + ATP = N(1)-(5-phospho-beta-D-ribosyl)glycinamide + ADP + phosphate + H(+) [RHEA:17453]

Pathway: IMP biosynthesis via de novo pathway (purine metabolism) in Methanobrevibacter gottschalkii DSM 11977.
